Thiamine diphosphate biosynthesis in Roseobacter denitrificans OCh 114

Class: Cofactor biosynthesis. Proteins placed by automatic annotation (unreviewed entries).

Sub-pathway: thiamine phosphate from 4-amino-2-methyl-5-diphosphomethylpyrimidine and 4-methyl-5-(2-phosphoethyl)-thiazole
Step 1 of 1: thiamine phosphate synthase (EC 2.5.1.3). Genes: thiE (RD1_0750, Q16C59)
  2-[(2R,5Z)-2-carboxy-4-methylthiazol-5(2H)-ylidene]ethyl phosphate + 4-amino-2-methyl-5-(diphosphooxymethyl)pyrimidine + 2 H(+) = thiamine phosphate + CO2 + diphosphate [RHEA:47844]
  2-(2-carboxy-4-methylthiazol-5-yl)ethyl phosphate + 4-amino-2-methyl-5-(diphosphooxymethyl)pyrimidine + 2 H(+) = thiamine phosphate + CO2 + diphosphate [RHEA:47848]
  4-methyl-5-(2-phosphooxyethyl)-thiazole + 4-amino-2-methyl-5-(diphosphooxymethyl)pyrimidine + H(+) = thiamine phosphate + diphosphate [RHEA:22328]
Step 1 of 1: thiamine phosphate synthase (EC 2.5.1.3). Genes: thiDE (RD1_3611, Q162K4)
  2-(2-carboxy-4-methylthiazol-5-yl)ethyl phosphate + 4-amino-2-methyl-5-(diphosphooxymethyl)pyrimidine + 2 H(+) = thiamine phosphate + CO2 + diphosphate [RHEA:47848]
  4-methyl-5-(2-phosphooxyethyl)-thiazole + 4-amino-2-methyl-5-(diphosphooxymethyl)pyrimidine + H(+) = thiamine phosphate + diphosphate [RHEA:22328]
  2-[(2R,5Z)-2-carboxy-4-methylthiazol-5(2H)-ylidene]ethyl phosphate + 4-amino-2-methyl-5-(diphosphooxymethyl)pyrimidine + 2 H(+) = thiamine phosphate + CO2 + diphosphate [RHEA:47844]

Not placed at a step:
Member: aminopyrimidine aminohydrolase (EC 3.5.99.2). Genes: tenA (RD1_3613, Q162K2), tenA (RD1_0755, Q16C54), tenA (RD1_0753, Q16C56)
  4-amino-5-aminomethyl-2-methylpyrimidine + H2O = 4-amino-5-hydroxymethyl-2-methylpyrimidine + NH4(+) [RHEA:31799]
  thiamine + H2O = 5-(2-hydroxyethyl)-4-methylthiazole + 4-amino-5-hydroxymethyl-2-methylpyrimidine + H(+) [RHEA:17509]
Other members. Genes: thiD (RD1_3612, Q162K3), thiD (RD1_0746, Q16C63)
